maker-scaffold02241-augustus-gene-0.25 targets (part 2 of 2)
Castanea mollissima, PlantRegMap

Genes with the motif in their promoter, continued:
g9836, g9864, g9951, maker-scaffold00033-snap-gene-2.11, maker-scaffold00061-snap-gene-0.34, maker-scaffold00062-snap-gene-0.25, maker-scaffold00069-augustus-gene-1.62, maker-scaffold00078-snap-gene-1.49, maker-scaffold00081-snap-gene-0.29, maker-scaffold00083-snap-gene-0.36, maker-scaffold00083-snap-gene-0.37, maker-scaffold00085-snap-gene-0.41, maker-scaffold00085-snap-gene-1.49, maker-scaffold00099-augustus-gene-1.27, maker-scaffold00115-augustus-gene-0.47, maker-scaffold00121-snap-gene-1.34, maker-scaffold00151-snap-gene-0.46, maker-scaffold00158-snap-gene-1.47, maker-scaffold00195-snap-gene-1.25, maker-scaffold00202-snap-gene-1.23, maker-scaffold00229-augustus-gene-1.20, maker-scaffold00257-snap-gene-0.43, maker-scaffold00270-snap-gene-0.29, maker-scaffold00275-snap-gene-0.39, maker-scaffold00324-augustus-gene-0.39,
maker-scaffold00345-snap-gene-0.42, maker-scaffold00346-snap-gene-0.49, maker-scaffold00354-snap-gene-0.42, maker-scaffold00362-snap-gene-1.11, maker-scaffold00370-snap-gene-0.44, maker-scaffold00413-snap-gene-1.15, maker-scaffold00414-snap-gene-1.21, maker-scaffold00427-augustus-gene-0.36, maker-scaffold00427-augustus-gene-1.20, maker-scaffold00433-snap-gene-0.41, maker-scaffold00437-augustus-gene-0.30, maker-scaffold00455-augustus-gene-0.43, maker-scaffold00472-snap-gene-0.31, maker-scaffold00473-snap-gene-0.31, maker-scaffold00483-augustus-gene-0.30, maker-scaffold00493-augustus-gene-0.28, maker-scaffold00496-augustus-gene-1.10, maker-scaffold00497-snap-gene-1.11, maker-scaffold00623-augustus-gene-0.33, maker-scaffold00623-augustus-gene-0.34, maker-scaffold00637-augustus-gene-0.42, maker-scaffold00652-augustus-gene-0.36, maker-scaffold00653-augustus-gene-0.44, maker-scaffold00661-snap-gene-0.43, maker-scaffold00683-augustus-gene-0.39,
maker-scaffold00683-snap-gene-0.44, maker-scaffold00707-snap-gene-0.44, maker-scaffold00730-augustus-gene-0.35, maker-scaffold00750-augustus-gene-0.22, maker-scaffold00767-snap-gene-0.29, maker-scaffold00768-snap-gene-0.40, maker-scaffold00774-augustus-gene-0.49, maker-scaffold00780-snap-gene-0.44, maker-scaffold00806-augustus-gene-0.44, maker-scaffold00806-snap-gene-0.50, maker-scaffold00808-snap-gene-0.34, maker-scaffold00820-snap-gene-0.49, maker-scaffold00822-augustus-gene-0.47, maker-scaffold00823-augustus-gene-0.46, maker-scaffold00826-snap-gene-0.44, maker-scaffold00828-snap-gene-0.34, maker-scaffold00834-snap-gene-0.39, maker-scaffold00850-snap-gene-0.50, maker-scaffold00854-augustus-gene-0.38, maker-scaffold00865-augustus-gene-0.34, maker-scaffold00879-augustus-gene-0.47, maker-scaffold00883-augustus-gene-0.26, maker-scaffold00888-snap-gene-0.56, maker-scaffold00890-augustus-gene-0.32, maker-scaffold00890-snap-gene-0.39,
maker-scaffold00899-augustus-gene-0.35, maker-scaffold00928-snap-gene-0.37, maker-scaffold00928-snap-gene-0.38, maker-scaffold00950-snap-gene-0.33, maker-scaffold00962-augustus-gene-0.40, maker-scaffold00962-snap-gene-0.45, maker-scaffold01038-augustus-gene-0.46, maker-scaffold01044-augustus-gene-0.23, maker-scaffold01058-snap-gene-1.15, maker-scaffold01077-snap-gene-0.36, maker-scaffold01123-augustus-gene-0.34, maker-scaffold01125-snap-gene-0.53, maker-scaffold01166-augustus-gene-0.29, maker-scaffold01175-snap-gene-0.37, maker-scaffold01176-snap-gene-0.40, maker-scaffold01220-snap-gene-0.26, maker-scaffold01263-snap-gene-0.35, maker-scaffold01313-snap-gene-0.50, maker-scaffold01317-snap-gene-0.37, maker-scaffold01330-snap-gene-0.36, maker-scaffold01357-augustus-gene-0.46, maker-scaffold01371-snap-gene-0.38, maker-scaffold01395-snap-gene-0.43, maker-scaffold01431-augustus-gene-0.23, maker-scaffold01437-augustus-gene-0.26,
maker-scaffold01440-augustus-gene-0.31, maker-scaffold01442-augustus-gene-0.23, maker-scaffold01446-augustus-gene-0.39, maker-scaffold01451-snap-gene-0.30, maker-scaffold01470-snap-gene-0.30, maker-scaffold01478-augustus-gene-0.35, maker-scaffold01484-snap-gene-0.22, maker-scaffold01505-augustus-gene-0.20, maker-scaffold01512-snap-gene-0.32, maker-scaffold01531-augustus-gene-0.30, maker-scaffold01562-augustus-gene-0.33, maker-scaffold01562-augustus-gene-0.36, maker-scaffold01602-augustus-gene-0.20, maker-scaffold01653-snap-gene-0.37, maker-scaffold01667-snap-gene-0.36, maker-scaffold01669-snap-gene-0.28, maker-scaffold01686-augustus-gene-0.35, maker-scaffold01706-snap-gene-0.40, maker-scaffold01708-snap-gene-0.24, maker-scaffold01741-snap-gene-0.22, maker-scaffold01780-snap-gene-0.19, maker-scaffold01800-snap-gene-0.38, maker-scaffold01801-augustus-gene-0.21, maker-scaffold01814-snap-gene-0.32, maker-scaffold01919-snap-gene-0.23,
maker-scaffold01930-augustus-gene-0.27, maker-scaffold01978-snap-gene-0.28, maker-scaffold01980-augustus-gene-0.34, maker-scaffold01990-augustus-gene-0.20, maker-scaffold02071-snap-gene-0.35, maker-scaffold02119-augustus-gene-0.29, maker-scaffold02146-snap-gene-0.29, maker-scaffold02149-snap-gene-0.34, maker-scaffold02205-snap-gene-0.38, maker-scaffold02325-augustus-gene-0.30, maker-scaffold02341-snap-gene-0.22, maker-scaffold02342-snap-gene-0.23, maker-scaffold02380-snap-gene-0.31, maker-scaffold02393-snap-gene-0.27, maker-scaffold02401-augustus-gene-0.18, maker-scaffold02438-augustus-gene-0.28, maker-scaffold02481-augustus-gene-0.19, maker-scaffold02485-augustus-gene-0.26, maker-scaffold02537-augustus-gene-0.11, maker-scaffold02563-augustus-gene-0.14, maker-scaffold02573-augustus-gene-0.21, maker-scaffold02576-snap-gene-0.24, maker-scaffold02583-augustus-gene-0.29, maker-scaffold02631-snap-gene-0.28, maker-scaffold02668-snap-gene-0.25,
maker-scaffold02677-snap-gene-0.24, maker-scaffold02677-snap-gene-0.25, maker-scaffold02717-snap-gene-0.39, maker-scaffold02767-augustus-gene-0.24, maker-scaffold02768-snap-gene-0.25, maker-scaffold02783-snap-gene-0.29, maker-scaffold02806-augustus-gene-0.21, maker-scaffold02808-augustus-gene-0.3, maker-scaffold02834-augustus-gene-0.18, maker-scaffold02847-augustus-gene-0.22, maker-scaffold02951-augustus-gene-0.25, maker-scaffold02977-augustus-gene-0.30, maker-scaffold02978-augustus-gene-0.26, maker-scaffold02981-snap-gene-0.27, maker-scaffold03005-augustus-gene-0.22, maker-scaffold03131-snap-gene-0.30, maker-scaffold03212-augustus-gene-0.23, maker-scaffold03230-snap-gene-0.25, maker-scaffold03238-augustus-gene-0.10, maker-scaffold03295-augustus-gene-0.21, maker-scaffold03304-snap-gene-0.34, maker-scaffold03341-snap-gene-0.23, maker-scaffold03403-snap-gene-0.29, maker-scaffold03412-snap-gene-0.16, maker-scaffold03414-augustus-gene-0.28,
maker-scaffold03427-snap-gene-0.16, maker-scaffold03538-snap-gene-0.21, maker-scaffold03600-snap-gene-0.18, maker-scaffold03626-augustus-gene-0.22, maker-scaffold03652-augustus-gene-0.15, maker-scaffold03673-snap-gene-0.36, maker-scaffold03756-augustus-gene-0.21, maker-scaffold03830-augustus-gene-0.17, maker-scaffold03852-augustus-gene-0.12, maker-scaffold03859-snap-gene-0.15, maker-scaffold03887-augustus-gene-0.19, maker-scaffold03888-augustus-gene-0.17, maker-scaffold03890-snap-gene-0.24, maker-scaffold04002-snap-gene-0.21, maker-scaffold04010-augustus-gene-0.14, maker-scaffold04053-snap-gene-0.14, maker-scaffold04069-snap-gene-0.18, maker-scaffold04154-snap-gene-0.20, maker-scaffold04163-augustus-gene-0.23, maker-scaffold04176-augustus-gene-0.19, maker-scaffold04231-augustus-gene-0.29, maker-scaffold04264-augustus-gene-0.13, maker-scaffold04266-snap-gene-0.15, maker-scaffold04302-snap-gene-0.17, maker-scaffold04373-snap-gene-0.15,
maker-scaffold04375-augustus-gene-0.15, maker-scaffold04461-augustus-gene-0.22, maker-scaffold04476-snap-gene-0.19, maker-scaffold04487-augustus-gene-0.16, maker-scaffold04574-augustus-gene-0.16, maker-scaffold04652-snap-gene-0.21, maker-scaffold04655-augustus-gene-0.19, maker-scaffold04711-augustus-gene-0.14, maker-scaffold04722-augustus-gene-0.16, maker-scaffold04724-snap-gene-0.19, maker-scaffold04782-snap-gene-0.25, maker-scaffold04804-snap-gene-0.14, maker-scaffold04809-augustus-gene-0.16, maker-scaffold04869-augustus-gene-0.17, maker-scaffold04877-augustus-gene-0.17, maker-scaffold04924-augustus-gene-0.14, maker-scaffold04996-augustus-gene-0.20, maker-scaffold05068-snap-gene-0.11, maker-scaffold05121-augustus-gene-0.16, maker-scaffold05133-snap-gene-0.25, maker-scaffold05139-augustus-gene-0.5, maker-scaffold05153-snap-gene-0.12, maker-scaffold05317-snap-gene-0.16, maker-scaffold05324-augustus-gene-0.14, maker-scaffold05457-snap-gene-0.18,
maker-scaffold05520-snap-gene-0.12, maker-scaffold05612-snap-gene-0.12, maker-scaffold05665-snap-gene-0.7, maker-scaffold05841-augustus-gene-0.16, maker-scaffold05891-augustus-gene-0.22, maker-scaffold05894-snap-gene-0.11, maker-scaffold06006-snap-gene-0.10, maker-scaffold06009-snap-gene-0.15, maker-scaffold06063-snap-gene-0.16, maker-scaffold06103-snap-gene-0.13, maker-scaffold06172-snap-gene-0.18, maker-scaffold06234-augustus-gene-0.13, maker-scaffold06303-snap-gene-0.12, maker-scaffold06375-augustus-gene-0.14, maker-scaffold06407-augustus-gene-0.15, maker-scaffold06462-augustus-gene-0.9, maker-scaffold06543-augustus-gene-0.8, maker-scaffold06579-snap-gene-0.15, maker-scaffold06588-augustus-gene-0.11, maker-scaffold06670-snap-gene-0.21, maker-scaffold06783-snap-gene-0.12, maker-scaffold06916-snap-gene-0.17, maker-scaffold07015-snap-gene-0.13, maker-scaffold07020-snap-gene-0.8, maker-scaffold07064-snap-gene-0.14,
maker-scaffold07207-snap-gene-0.10, maker-scaffold07225-augustus-gene-0.10, maker-scaffold07232-augustus-gene-0.12, maker-scaffold07402-augustus-gene-0.15, maker-scaffold07435-augustus-gene-0.9, maker-scaffold07465-augustus-gene-0.12, maker-scaffold07528-augustus-gene-0.20, maker-scaffold07573-augustus-gene-0.13, maker-scaffold07614-augustus-gene-0.14, maker-scaffold07684-augustus-gene-0.15, maker-scaffold07689-augustus-gene-0.9, maker-scaffold07710-augustus-gene-0.12, maker-scaffold07766-augustus-gene-0.10, maker-scaffold07813-augustus-gene-0.3, maker-scaffold07887-augustus-gene-0.12, maker-scaffold07916-augustus-gene-0.8, maker-scaffold07970-snap-gene-0.7, maker-scaffold07988-snap-gene-0.5, maker-scaffold08019-snap-gene-0.23, maker-scaffold08046-snap-gene-0.9, maker-scaffold08212-augustus-gene-0.7, maker-scaffold08220-augustus-gene-0.4, maker-scaffold08225-augustus-gene-0.9, maker-scaffold08237-augustus-gene-0.12, maker-scaffold08244-snap-gene-0.19,
maker-scaffold08281-snap-gene-0.11, maker-scaffold08347-augustus-gene-0.10, maker-scaffold08669-augustus-gene-0.4, maker-scaffold08887-snap-gene-0.16, maker-scaffold08916-augustus-gene-0.5, maker-scaffold09022-snap-gene-0.6, maker-scaffold09047-augustus-gene-0.2, maker-scaffold09110-augustus-gene-0.6, maker-scaffold09125-augustus-gene-0.12, maker-scaffold09156-augustus-gene-0.5, maker-scaffold09248-augustus-gene-0.7, maker-scaffold09269-augustus-gene-0.14, maker-scaffold09314-augustus-gene-0.5, maker-scaffold09347-snap-gene-0.7, maker-scaffold09424-augustus-gene-0.9, maker-scaffold09442-augustus-gene-0.7, maker-scaffold09457-snap-gene-0.11, maker-scaffold09524-augustus-gene-0.4, maker-scaffold09525-snap-gene-0.9, maker-scaffold09564-snap-gene-0.10, maker-scaffold09692-snap-gene-0.9, maker-scaffold09716-snap-gene-0.5, maker-scaffold09767-snap-gene-0.8, maker-scaffold09817-snap-gene-0.9, maker-scaffold09820-snap-gene-0.11,
maker-scaffold09854-snap-gene-0.12, maker-scaffold09939-snap-gene-0.11, maker-scaffold09983-snap-gene-0.13, maker-scaffold10045-snap-gene-0.13, maker-scaffold10181-snap-gene-0.11, maker-scaffold10244-snap-gene-0.11, maker-scaffold10460-snap-gene-0.13, maker-scaffold10511-augustus-gene-0.7, maker-scaffold10517-augustus-gene-0.6, maker-scaffold10520-augustus-gene-0.3, maker-scaffold10673-augustus-gene-0.11, maker-scaffold10721-snap-gene-0.13, maker-scaffold11370-augustus-gene-0.10, maker-scaffold11583-augustus-gene-0.6, maker-scaffold11716-augustus-gene-0.7, maker-scaffold11744-augustus-gene-0.2, maker-scaffold11832-snap-gene-0.11, maker-scaffold11974-snap-gene-0.7, maker-scaffold12194-snap-gene-0.6, maker-scaffold12219-augustus-gene-0.9, maker-scaffold12244-augustus-gene-0.7, maker-scaffold12311-augustus-gene-0.5, maker-scaffold12315-snap-gene-0.13, maker-scaffold12378-augustus-gene-0.3, maker-scaffold12516-augustus-gene-0.2,
maker-scaffold12646-snap-gene-0.15, maker-scaffold12730-snap-gene-0.11, maker-scaffold12741-snap-gene-0.10, maker-scaffold12796-snap-gene-0.5, maker-scaffold12797-snap-gene-0.11, maker-scaffold13007-augustus-gene-0.7, maker-scaffold13165-snap-gene-0.5, maker-scaffold13205-snap-gene-0.4, maker-scaffold13411-augustus-gene-0.9, maker-scaffold13633-augustus-gene-0.2, maker-scaffold13689-snap-gene-0.7, maker-scaffold13702-augustus-gene-0.5, maker-scaffold13749-augustus-gene-0.6, maker-scaffold13824-snap-gene-0.10, maker-scaffold14214-snap-gene-0.4, maker-scaffold14619-augustus-gene-0.5, maker-scaffold15437-snap-gene-0.6, maker-scaffold15542-snap-gene-0.5, maker-scaffold15610-augustus-gene-0.5, maker-scaffold15779-augustus-gene-0.3, maker-scaffold16016-augustus-gene-0.5, maker-scaffold16119-snap-gene-0.10, maker-scaffold16197-augustus-gene-0.4, maker-scaffold16198-augustus-gene-0.4, maker-scaffold16535-snap-gene-0.7,
maker-scaffold16544-snap-gene-0.3, maker-scaffold16554-augustus-gene-0.8, maker-scaffold16573-snap-gene-0.4, maker-scaffold16732-augustus-gene-0.4, maker-scaffold17038-augustus-gene-0.3, maker-scaffold18454-augustus-gene-0.3, maker-scaffold18457-snap-gene-0.6, maker-scaffold18588-augustus-gene-0.2, maker-scaffold18695-augustus-gene-0.2, maker-scaffold18790-augustus-gene-0.4, maker-scaffold19095-augustus-gene-0.8, maker-scaffold19295-augustus-gene-0.3, maker-scaffold19754-snap-gene-0.2, maker-scaffold19790-augustus-gene-0.3, maker-scaffold19815-augustus-gene-0.2, maker-scaffold20100-snap-gene-0.4, maker-scaffold20853-augustus-gene-0.3, maker-scaffold20904-snap-gene-0.9, maker-scaffold21224-augustus-gene-0.2, maker-scaffold21413-augustus-gene-0.6, maker-scaffold21422-snap-gene-0.2, maker-scaffold21660-snap-gene-0.5, maker-scaffold22960-augustus-gene-0.2, maker-scaffold23371-augustus-gene-0.5, maker-scaffold24044-augustus-gene-0.2,
maker-scaffold25027-snap-gene-0.6, maker-scaffold25101-snap-gene-0.3, maker-scaffold25407-snap-gene-0.3, maker-scaffold25550-snap-gene-0.2, maker-scaffold25552-augustus-gene-0.2, maker-scaffold25629-snap-gene-0.5, maker-scaffold27364-augustus-gene-0.3, maker-scaffold28506-augustus-gene-0.0, maker-scaffold28775-augustus-gene-0.0, maker-scaffold29228-augustus-gene-0.4, maker-scaffold29640-augustus-gene-0.3, maker-scaffold30056-augustus-gene-0.2, maker-scaffold31514-augustus-gene-0.3, maker-scaffold31752-augustus-gene-0.2, maker-scaffold34590-snap-gene-0.4, maker-scaffold34989-augustus-gene-0.0, maker-scaffold37521-augustus-gene-0.1, maker-scaffold39933-augustus-gene-0.2, snap_masked-scaffold00001-abinit-gene-0.19, snap_masked-scaffold00048-abinit-gene-1.31, snap_masked-scaffold00063-abinit-gene-1.32, snap_masked-scaffold00081-abinit-gene-1.19, snap_masked-scaffold00119-abinit-gene-0.13, snap_masked-scaffold00335-abinit-gene-0.23, snap_masked-scaffold00365-abinit-gene-0.36,
snap_masked-scaffold00764-abinit-gene-0.32, snap_masked-scaffold00856-abinit-gene-0.26, snap_masked-scaffold01047-abinit-gene-0.17, snap_masked-scaffold01082-abinit-gene-0.26, snap_masked-scaffold01204-abinit-gene-0.37, snap_masked-scaffold01279-abinit-gene-0.21, snap_masked-scaffold01316-abinit-gene-0.20, snap_masked-scaffold01609-abinit-gene-0.17, snap_masked-scaffold01971-abinit-gene-0.13, snap_masked-scaffold01976-abinit-gene-0.30, snap_masked-scaffold02086-abinit-gene-0.9, snap_masked-scaffold02567-abinit-gene-0.20, snap_masked-scaffold02975-abinit-gene-0.14, snap_masked-scaffold03479-abinit-gene-0.11, snap_masked-scaffold03537-abinit-gene-0.16, snap_masked-scaffold03629-abinit-gene-0.14, snap_masked-scaffold03723-abinit-gene-0.8, snap_masked-scaffold04270-abinit-gene-0.14, snap_masked-scaffold04738-abinit-gene-0.18, snap_masked-scaffold04883-abinit-gene-0.10, snap_masked-scaffold05309-abinit-gene-0.5, snap_masked-scaffold05459-abinit-gene-0.13, snap_masked-scaffold06057-abinit-gene-0.8, snap_masked-scaffold06231-abinit-gene-0.8, snap_masked-scaffold06349-abinit-gene-0.11,
snap_masked-scaffold06372-abinit-gene-0.8, snap_masked-scaffold06418-abinit-gene-0.4, snap_masked-scaffold06587-abinit-gene-0.7, snap_masked-scaffold07883-abinit-gene-0.10, snap_masked-scaffold07971-abinit-gene-0.2, snap_masked-scaffold08112-abinit-gene-0.8, snap_masked-scaffold08493-abinit-gene-0.2, snap_masked-scaffold09533-abinit-gene-0.9, snap_masked-scaffold09599-abinit-gene-0.9, snap_masked-scaffold09659-abinit-gene-0.6, snap_masked-scaffold09995-abinit-gene-0.5, snap_masked-scaffold10554-abinit-gene-0.10, snap_masked-scaffold10636-abinit-gene-0.2, snap_masked-scaffold10667-abinit-gene-0.4, snap_masked-scaffold11205-abinit-gene-0.2, snap_masked-scaffold13282-abinit-gene-0.4, snap_masked-scaffold14628-abinit-gene-0.12, snap_masked-scaffold15635-abinit-gene-0.1, snap_masked-scaffold15834-abinit-gene-0.2, snap_masked-scaffold16352-abinit-gene-0.2, snap_masked-scaffold16586-abinit-gene-0.2, snap_masked-scaffold16633-abinit-gene-0.7, snap_masked-scaffold16884-abinit-gene-0.1, snap_masked-scaffold18548-abinit-gene-0.3, snap_masked-scaffold19118-abinit-gene-0.1,
snap_masked-scaffold19689-abinit-gene-0.2, snap_masked-scaffold22176-abinit-gene-0.3, snap_masked-scaffold22363-abinit-gene-0.1, snap_masked-scaffold26818-abinit-gene-0.1, snap_masked-scaffold29134-abinit-gene-0.1, snap_masked-scaffold34832-abinit-gene-0.0
